Pathway: Glyoxylate and dicarboxylate metabolism - Parasphaerochaeta coccoides
KEGG pathway scc00630
Organism: Parasphaerochaeta coccoides (Prokaryotes > Bacteria > Spirochaetota > Parasphaerochaeta)
Projected from a reference pathway through KEGG orthologs, so not all of it need apply to this organism.
Class: Metabolism > Carbohydrate metabolism

Reactions:
- 2-Phosphoglycolate => Glycolate. 2-Phosphoglycolate + H2O <=> Glycolate + Orthophosphate (R01334, EC 3.1.3.18). Catalysed by phosphoglycolate phosphatase: Spico_1018, Spico_1031.
- Hydrogen peroxide => Oxygen. 2 Hydrogen peroxide <=> Oxygen + 2 H2O (R00009, EC 1.11.1.6). Catalysed by catalase: Spico_0266.
- Glycine => L-Serine. 5,10-Methylenetetrahydrofolate + Glycine + H2O <=> Tetrahydrofolate + L-Serine (R00945, EC 2.1.2.1). Catalysed by glycine hydroxymethyltransferase: Spico_1082.
- Glycine => Ammonia. Glycine + Tetrahydrofolate + NAD+ <=> 5,10-Methylenetetrahydrofolate + Ammonia + CO2 + NADH + H+ (R01221, EC 1.4.1.27). Catalysed by glycine cleavage system P protein (glycine dehydrogenase) subunit 1: Spico_1215; glycine cleavage system P protein (glycine dehydrogenase) subunit 2: Spico_1214; dihydrolipoyl dehydrogenase: Spico_1652; glycine cleavage system T protein (aminomethyltransferase): Spico_1217; glycine cleavage system H protein: Spico_1216.
- L-Glutamate => L-Glutamine. ATP + L-Glutamate + Ammonia <=> ADP + Orthophosphate + L-Glutamine (R00253, EC 6.3.1.2). Catalysed by glutamine synthetase: Spico_1782.
- D-Glycerate => 2-Phospho-D-glycerate. D-Glycerate + ATP <=> 2-Phospho-D-glycerate + ADP (R08572, EC 2.7.1.165). Catalysed by glycerate 2-kinase: Spico_1775.
- Acetate => Acetyl-CoA. ATP + Acetate + CoA <=> AMP + Diphosphate + Acetyl-CoA (R00235, EC 6.2.1.1). Catalysed by acetyl-CoA synthetase: Spico_1567.
- 4-Hydroxy-2-oxoglutarate <=> Pyruvate + Glyoxylate (R00470, EC 4.1.3.42). Catalysed by 2-dehydro-3-deoxyphosphogluconate aldolase / (4S)-4-hydroxy-2-oxoglutarate aldolase: Spico_0041.

Modules complete in this genome:
- Glycine cleavage system (M00621)
